A KEGG organism pathway
Organism: Candidatus Tokpelaia hoelldoblerii (Prokaryotes > Bacteria > Alphaproteobacteria > Tokpelaia)
Genes are placed on KEGG's reference pathway by orthology. The organism may not use every step.

Reaction sequence 1:
(1) D-Fructose 6-phosphate + D-Glyceraldehyde 3-phosphate <=> D-Erythrose 4-phosphate + D-Xylulose 5-phosphate (R01067, EC 2.2.1.1). Catalysed by transketolase: BHV28_02650.
(2) D-Erythrose 4-phosphate + D-Fructose 6-phosphate <=> Sedoheptulose 7-phosphate + D-Glyceraldehyde 3-phosphate. Sedoheptulose 7-phosphate + D-Glyceraldehyde 3-phosphate <=> D-Erythrose 4-phosphate + D-Fructose 6-phosphate (R08575, EC 2.2.1.2). Catalysed by transaldolase: tal (BHV28_03270).
(3) Sedoheptulose 7-phosphate + D-Glyceraldehyde 3-phosphate <=> D-Ribose 5-phosphate + D-Xylulose 5-phosphate (R01641, EC 2.2.1.1). Catalysed by transketolase: BHV28_02650.
(4) D-Xylulose 5-phosphate <=> D-Ribulose 5-phosphate. D-Ribulose 5-phosphate <=> D-Xylulose 5-phosphate (R01529, EC 5.1.3.1). Catalysed by ribulose-phosphate 3-epimerase: BHV28_10770.
(5) D-Ribulose 5-phosphate <=> D-Ribose 5-phosphate. D-Ribose 5-phosphate <=> D-Ribulose 5-phosphate (R01056, EC 5.3.1.6). Catalysed by ribose 5-phosphate isomerase B: BHV28_06370.

Reaction sequence 2 (genes listed for only part of it):
(1) beta-D-Glucose 6-phosphate => D-Glucono-1,5-lactone 6-phosphate. Reaction R02736 or R10907. No gene is listed for this step.
(2) D-Glucono-1,5-lactone 6-phosphate => 6-Phospho-D-gluconate. D-Glucono-1,5-lactone 6-phosphate + H2O <=> 6-Phospho-D-gluconate (R02035, EC 3.1.1.31). Catalysed by 6-phosphogluconolactonase: BHV28_14320.
(3) 6-Phospho-D-gluconate => D-Ribulose 5-phosphate. Reaction R01528 or R10221. No gene is listed for this step.
(4) D-Ribulose 5-phosphate <=> D-Xylulose 5-phosphate. Reaction R01529 (BHV28_10770), as in step 4 of reaction sequence 1.
(5) From the product of step 3: D-Ribulose 5-phosphate <=> D-Ribose 5-phosphate. Reaction R01056 (BHV28_06370), as in step 5 of reaction sequence 1.
(6) D-Ribose 5-phosphate + D-Xylulose 5-phosphate <=> Sedoheptulose 7-phosphate + D-Glyceraldehyde 3-phosphate. Reaction R01641 (BHV28_02650), as in step 3 of reaction sequence 1.
(7) Sedoheptulose 7-phosphate + D-Glyceraldehyde 3-phosphate <=> D-Erythrose 4-phosphate + D-Fructose 6-phosphate. Reaction R08575 (tal), as in step 2 of reaction sequence 1.
(8) D-Erythrose 4-phosphate + D-Xylulose 5-phosphate <=> D-Fructose 6-phosphate + D-Glyceraldehyde 3-phosphate. Reaction R01067 (BHV28_02650), as in step 1 of reaction sequence 1.
(9) D-Fructose 6-phosphate <=> alpha-D-Glucose 6-phosphate. alpha-D-Glucose 6-phosphate <=> D-Fructose 6-phosphate (R13199, EC 5.3.1.9). Catalysed by glucose-6-phosphate isomerase: pgi (BHV28_14510).
(10) alpha-D-Glucose 6-phosphate <=> beta-D-Glucose 6-phosphate (R02739, EC 5.3.1.9). Catalysed by glucose-6-phosphate isomerase: pgi.

Reaction sequence 3 (genes listed for only part of it):
(1) D-Ribulose 5-phosphate + Formaldehyde <=> D-arabino-Hex-3-ulose 6-phosphate. Reaction R05338. No gene is listed for this step.
(2) D-arabino-Hex-3-ulose 6-phosphate <=> D-Fructose 6-phosphate. Reaction R05339. No gene is listed for this step.
(3) D-Fructose 6-phosphate => D-Fructose 1,6-bisphosphate. ATP + D-Fructose 6-phosphate <=> ADP + D-Fructose 1,6-bisphosphate (R00756, EC 2.7.1.11). Catalysed by 6-phosphofructokinase 2: BHV28_08180.
(4) D-Fructose 1,6-bisphosphate <=> D-Glyceraldehyde 3-phosphate. D-Fructose 1,6-bisphosphate <=> Glycerone phosphate + D-Glyceraldehyde 3-phosphate (R01068, EC 4.1.2.13). Catalysed by fructose-bisphosphate aldolase, class I: BHV28_02680; fructose-bisphosphate aldolase, class II: BHV28_15410.

Further reactions:
* D-Ribose 5-phosphate <=> 5-Phospho-alpha-D-ribose 1-diphosphate. ATP + D-Ribose 5-phosphate <=> AMP + 5-Phospho-alpha-D-ribose 1-diphosphate (R01049, EC 2.7.6.1). Catalysed by ribose-phosphate pyrophosphokinase: prs (BHV28_12030).
* D-Fructose 1,6-bisphosphate => D-Fructose 6-phosphate. D-Fructose 1,6-bisphosphate + H2O <=> D-Fructose 6-phosphate + Orthophosphate (R00762, EC 3.1.3.11). Catalysed by fructose-1,6-bisphosphatase II / sedoheptulose-1,7-bisphosphatase: BHV28_09050.
* alpha-D-Glucose 6-phosphate <=> beta-D-Fructose 6-phosphate (R02740, EC 5.3.1.9). Catalysed by glucose-6-phosphate isomerase: pgi.
* D-Gluconic acid => 2-Keto-D-gluconic acid. D-Gluconic acid + FAD <=> 2-Keto-D-gluconic acid + FADH2 (R01741, EC 1.1.99.3). Catalysed by gluconate 2-dehydrogenase alpha chain: BHV28_17410; gluconate 2-dehydrogenase gamma chain: BHV28_17400.
* D-Glycerate => 2-Phospho-D-glycerate. D-Glycerate + ATP <=> 2-Phospho-D-glycerate + ADP (R08572, EC 2.7.1.165). Catalysed by glycerate 2-kinase: BHV28_04920.
* D-Ribose <=> D-Ribose 5-phosphate. ATP + D-Ribose <=> ADP + D-Ribose 5-phosphate (R01051, EC 2.7.1.15). Catalysed by ribokinase: BHV28_03360.
* alpha-D-Ribose 1-phosphate <=> D-Ribose 5-phosphate (R01057, EC 5.4.2.2). Catalysed by phosphoglucomutase: pgm (BHV28_16060).
* Deoxyribose <=> 2-Deoxy-D-ribose 5-phosphate. 2-Deoxy-D-ribose 5-phosphate + ADP <=> Deoxyribose + ATP (R02750, EC 2.7.1.15). Catalysed by ribokinase: BHV28_03360.

The pathway described above: Pentose phosphate pathway - Candidatus Tokpelaia hoelldoblerii
KEGG pathway thd00030
Class: Metabolism > Carbohydrate metabolism

Modules complete in this genome:
* PRPP biosynthesis, ribose-5P => PRPP (M00005)
* Pentose phosphate pathway, non-oxidative phase, fructose-6P => ribose-5P (M00007)
